Organism: Physcomitrium patens
Source: MapMan bin assignment (MapMan store resource 542)

Genes assigned to this bin (2):
- pp3c16_20900v3.1
- pp3c6_320v3.1

MapMan bin: Protein modification > phosphorylation > protein kinase (TTK)
Identifier: 18.4.16
Parent bin: Protein modification > phosphorylation
